Thiamine diphosphate biosynthesis in Desulfopila aestuarii DSM 18488

Class: Cofactor biosynthesis. Proteins placed by automatic annotation (unreviewed entries).

Sub-pathway: 4-methyl-5-(2-phosphoethyl)-thiazole from 5-(2-hydroxyethyl)-4-methylthiazole
Step 1 of 1: hydroxyethylthiazole kinase (EC 2.7.1.50). Genes: thiM (SAMN02745220_03096, A0A1M7YB01)
  5-(2-hydroxyethyl)-4-methylthiazole + ATP = 4-methyl-5-(2-phosphooxyethyl)-thiazole + ADP + H(+) [RHEA:24212]

Sub-pathway: thiamine phosphate from 4-amino-2-methyl-5-diphosphomethylpyrimidine and 4-methyl-5-(2-phosphoethyl)-thiazole
Step 1 of 1: thiamine phosphate synthase (EC 2.5.1.3). Genes: thiE (SAMN02745220_02690, A0A1M7Y982)
  2-(2-carboxy-4-methylthiazol-5-yl)ethyl phosphate + 4-amino-2-methyl-5-(diphosphooxymethyl)pyrimidine + 2 H(+) = thiamine phosphate + CO2 + diphosphate [RHEA:47848]
  4-methyl-5-(2-phosphooxyethyl)-thiazole + 4-amino-2-methyl-5-(diphosphooxymethyl)pyrimidine + H(+) = thiamine phosphate + diphosphate [RHEA:22328]
  2-[(2R,5Z)-2-carboxy-4-methylthiazol-5(2H)-ylidene]ethyl phosphate + 4-amino-2-methyl-5-(diphosphooxymethyl)pyrimidine + 2 H(+) = thiamine phosphate + CO2 + diphosphate [RHEA:47844]
Step 1 of 1: thiamine phosphate synthase (EC 2.5.1.3). Genes: thiE (SAMN02745220_03095, A0A1M7YB67)
  2-(2-carboxy-4-methylthiazol-5-yl)ethyl phosphate + 4-amino-2-methyl-5-(diphosphooxymethyl)pyrimidine + 2 H(+) = thiamine phosphate + CO2 + diphosphate [RHEA:47848]
  2-[(2R,5Z)-2-carboxy-4-methylthiazol-5(2H)-ylidene]ethyl phosphate + 4-amino-2-methyl-5-(diphosphooxymethyl)pyrimidine + 2 H(+) = thiamine phosphate + CO2 + diphosphate [RHEA:47844]
  4-methyl-5-(2-phosphooxyethyl)-thiazole + 4-amino-2-methyl-5-(diphosphooxymethyl)pyrimidine + H(+) = thiamine phosphate + diphosphate [RHEA:22328]

Sub-pathway: thiamine diphosphate from thiamine phosphate
Step 1 of 1: thiamine-phosphate kinase (EC 2.7.4.16). Genes: thiL (SAMN02745220_04991, A0A1M7YKN3)
  thiamine phosphate + ATP = thiamine diphosphate + ADP [RHEA:15913]

Not placed at a step:
Member: thiazole synthase (EC 2.8.1.10). Genes: thiG (SAMN02745220_02693, A0A1M7Y902)
  [ThiS sulfur-carrier protein]-C-terminal-Gly-aminoethanethioate + 2-iminoacetate + 1-deoxy-D-xylulose 5-phosphate = [ThiS sulfur-carrier protein]-C-terminal Gly-Gly + 2-[(2R,5Z)-2-carboxy-4-methylthiazol-5(2H)-ylidene]ethyl phosphate + 2 H2O + H(+) [RHEA:26297]
Other members. Genes: SAMN02745220_00057 (A0A1M7XVI1)
